AGORA2 Dorea formicigenerans ERR2221255: Purine synthesis
Organism: Dorea formicigenerans ERR2221255
11 reactions and 10 genes.

1. adenylsuccinate lyase, EC 4.3.2.2
   N6-(1,2-Dicarboxyethyl)-AMP <-> AMP + Fumarate  (cytosol)
   Genes: ERR2221255.contigs.RAST.CDS.520
   Rhea 16856; KEGG R01083; MetaNetX MNXR95493

2. adenylosuccinate lyase, EC 4.3.2.2
   (S)-2-[5-Amino-1-(5-phospho-D-ribosyl)imidazole-4-carboxamido]succinate <-> 5-Amino-1-(5-Phospho-D-ribosyl)imidazole-4-carboxamide + Fumarate  (cytosol)
   Genes: ERR2221255.contigs.RAST.CDS.520
   MetaNetX MNXR95494

3. Phosphoribosylaminoimidazolecarboxamide Formyltransferase, EC 2.1.2.3
   10-Formyltetrahydrofolate + 5-Amino-1-(5-Phospho-D-ribosyl)imidazole-4-carboxamide <-> 5-Formamido-1-(5-phospho-D-ribosyl)imidazole-4-carboxamide + 5,6,7,8-Tetrahydrofolate  (cytosol)
   Genes: ERR2221255.contigs.RAST.CDS.2153 and ERR2221255.contigs.RAST.CDS.2153
   Rhea 22195; KEGG R04560; MetaNetX MNXR95639

4. IMP Cyclohydrolase, EC 2.1.2.3, 3.5.4.10
   H2O + IMP <-> 5-Formamido-1-(5-phospho-D-ribosyl)imidazole-4-carboxamide  (cytosol)
   Genes: ERR2221255.contigs.RAST.CDS.2153 and ERR2221255.contigs.RAST.CDS.2153
   Rhea 18448; KEGG R01127; MetaNetX MNXR100783

5. Glutamine Phosphoribosyldiphosphate Amidotransferase, EC 2.4.2.14
   L-glutamine + H2O + 5-Phospho-alpha-D-ribose 1-diphosphate -> L-glutamate + Diphosphate + 5-Phospho-beta-D-ribosylamine  (cytosol)
   Genes: ERR2221255.contigs.RAST.CDS.2044 or ERR2221255.contigs.RAST.CDS.519
   Rhea 14908; KEGG R01072; MetaNetX MNXR100287

6. phosphoribosylglycinamide synthetase, EC 6.3.4.13
   ATP + Glycine + 5-Phospho-beta-D-ribosylamine -> ADP + N1-(5-Phospho-D-ribosyl)glycinamide + H+ + phosphate  (cytosol)
   Genes: ERR2221255.contigs.RAST.CDS.2221
   MetaNetX MNXR69784

7. phosphoribosylglycinamide formyltransferase, irreversible, EC 2.1.2.2
   10-Formyltetrahydrofolate + N1-(5-Phospho-D-ribosyl)glycinamide -> N2-Formyl-N1-(5-phospho-D-ribosyl)glycinamide + H+ + 5,6,7,8-Tetrahydrofolate  (cytosol)
   Genes: ERR2221255.contigs.RAST.CDS.2220
   MetaNetX MNXR2551

8. Phosphoribosylformylglycinamidine Synthase, EC 6.3.5.3
   ATP + N2-Formyl-N1-(5-phospho-D-ribosyl)glycinamide + L-glutamine + H2O -> ADP + 2-(Formamido)-N1-(5-phospho-D-ribosyl)acetamidine + L-glutamate + H+ + phosphate  (cytosol)
   Genes: ERR2221255.contigs.RAST.CDS.3018 and unknown gene and ERR2221255.contigs.RAST.CDS.3018
   MetaNetX MNXR103165

9. phosphoribosylaminoimidazole synthase, EC 6.3.3.1
   ATP + 2-(Formamido)-N1-(5-phospho-D-ribosyl)acetamidine -> ADP + 5-amino-1-(5-phospho-D-ribosyl)imidazole + 2 H+ + phosphate  (cytosol)
   Genes: ERR2221255.contigs.RAST.CDS.2219
   MetaNetX MNXR103157

10. Phosphoribosylaminoimidazole carboxylase, EC 4.1.1.21
   5-amino-1-(5-phospho-D-ribosyl)imidazole + ATP + Bicarbonate -> 5-amino-1-(5-phospho-D-ribosyl)imidazole-4-carboxylate + ADP + H+ + phosphate  (cytosol)
   Genes: ERR2221255.contigs.RAST.CDS.2218 and unknown gene
   MetaNetX MNXR79878

11. phosphoribosylaminoimidazolesuccinocarboxamide synthase, EC 6.3.2.6
   5-amino-1-(5-phospho-D-ribosyl)imidazole-4-carboxylate + L-aspartate + ATP -> (S)-2-[5-Amino-1-(5-phospho-D-ribosyl)imidazole-4-carboxamido]succinate + ADP + H+ + phosphate  (cytosol)
   Genes: ERR2221255.contigs.RAST.CDS.655
   MetaNetX MNXR103158